Tricarboxylic acid cycle in Acinetobacter courvalinii

Class: Carbohydrate metabolism. Proteins placed by automatic annotation (unreviewed entries).

Sub-pathway: succinate from succinyl-CoA (ligase route)
Step 1 of 1: succinate--CoA ligase (ADP-forming) (EC 6.2.1.5); succinate--CoA ligase (GDP-forming) (EC 6.2.1.4). Genes: sucC (F888_03346, N9P769), sucD (F888_03345, N9PRE7)
  succinate + ATP + CoA = succinyl-CoA + ADP + phosphate [RHEA:17661]
  GTP + succinate + CoA = succinyl-CoA + GDP + phosphate [RHEA:22120]

Sub-pathway: fumarate from succinate (eukaryal route)
Step 1 of 1: succinate dehydrogenase (EC 1.3.5.1). Genes: F888_03351 (N9PR39)
  a quinone + succinate = fumarate + a quinol [RHEA:40523]

Sub-pathway: (S)-malate from fumarate
Step 1 of 1: fumarate hydratase (EC 4.2.1.2). Genes: fumC (F888_02093, N9PWJ1)
  (S)-malate = fumarate + H2O [RHEA:12460]

Sub-pathway: oxaloacetate from (S)-malate (quinone route)
Step 1 of 1: malate dehydrogenase (quinone) (EC 1.1.5.4). Genes: mqo (F888_01225, N9Q1S9)
  (S)-malate + a quinone = a quinol + oxaloacetate [RHEA:46012]

Sub-pathway: isocitrate from oxaloacetate
Step 1 of 2: citrate synthase (unknown stereospecificity) (EC 2.3.3.16); citrate (Si)-synthase (EC 2.3.3.1). Genes: F888_03355 (N9PRF9)
  oxaloacetate + acetyl-CoA + H2O = citrate + CoA + H(+) [RHEA:16845]
Step 1 of 2: citrate synthase (unknown stereospecificity) (EC 2.3.3.16); citrate (Si)-synthase (EC 2.3.3.1); 2-methylcitrate synthase (EC 2.3.3.5). Genes: F888_00398 (N9RET3)
  oxaloacetate + acetyl-CoA + H2O = citrate + CoA + H(+) [RHEA:16845]
  propanoyl-CoA + oxaloacetate + H2O = (2S,3S)-2-methylcitrate + CoA + H(+) [RHEA:23780]
Step 2 of 2: aconitate hydratase (EC 4.2.1.3). Genes: F888_01094 (N9RKD0)
  citrate = D-threo-isocitrate [RHEA:10336]
Step 2 of 2: aconitate hydratase (EC 4.2.1.3); 2-methylisocitrate dehydratase (EC 4.2.1.99). Genes: F888_02525 (N9PUI4)
  citrate = D-threo-isocitrate [RHEA:10336]
  (2S,3R)-3-hydroxybutane-1,2,3-tricarboxylate = 2-methyl-cis-aconitate + H2O [RHEA:17941]

Not placed at a step:
Other members. Genes: F888_03352 (N9RBQ2)
